Tetrahydrofolate interconversion in Photorhabdus australis subsp. thailandensis

Class: One-carbon metabolism. Proteins placed by automatic annotation (unreviewed entries).

Member: glycine hydroxymethyltransferase (EC 2.1.2.1). Genes: glyA (Ppb6_03583, A0A1C0U0D3)
  (6R)-5,10-methylene-5,6,7,8-tetrahydrofolate + glycine + H2O = (6S)-5,6,7,8-tetrahydrofolate + L-serine [RHEA:15481]
Member: methylenetetrahydrofolate reductase (NADH) (EC 1.5.1.54); methylenetetrahydrofolate reductase [NAD(P)H] (EC 1.5.1.20). Genes: metF (Ppb6_00257, A0A1C0U8Z9)
  (6S)-5-methyl-5,6,7,8-tetrahydrofolate + NAD(+) = (6R)-5,10-methylene-5,6,7,8-tetrahydrofolate + NADH + H(+) [RHEA:19821]
Member: methylenetetrahydrofolate dehydrogenase (NADP(+)) (EC 1.5.1.5); methenyltetrahydrofolate cyclohydrolase (EC 3.5.4.9). Genes: folD (Ppb6_03258, A0A1C0U0R2)
  (6R)-5,10-methylene-5,6,7,8-tetrahydrofolate + NADP(+) = (6R)-5,10-methenyltetrahydrofolate + NADPH [RHEA:22812]
  (6R)-5,10-methenyltetrahydrofolate + H2O = (6R)-10-formyltetrahydrofolate + H(+) [RHEA:23700]
